NADP biosynthesis

Organism: Quercus lobata
Source: ValleyoakCyc enzyme list, placed on PMN pathways by enzyme name (computationally predicted pathway/genome database)

Reaction steps:
1. NAD+ + ATP => H+ + NADP+ + ADP (EC 2.7.1, 2.7.1.23; NAD-KIN-RXN)
   enzyme: NAD kinase, encoded by QL01P004208, QL08P024148, QL09P032559, QL02P051171

Genes (4): NADK1, NADK3, NADK2, QL02P051171

Identifier: PWY-8148
Pathway class: NAD Metabolism
Linked pathways: NAD+ -> NAD Biosynthesis
Evidence in the reference record: experimental
